A KEGG organism pathway
Organism: Kaistella sp. 97-N-M2 (Prokaryotes > Bacteria > Bacteroidota > Kaistella)
Derived from the reference map by orthology, which does not show that the pathway is active here.
Only part of this genome's gene assignments is listed here.

Reaction sequence 1 (genes listed for only part of it)
1. Chorismate => Anthranilate. Reaction R00985 or R00986.
2. Anthranilate <=> N-(5-Phospho-D-ribosyl)anthranilate. N-(5-Phospho-D-ribosyl)anthranilate + Diphosphate <=> Anthranilate + 5-Phospho-alpha-D-ribose 1-diphosphate (R01073, EC 2.4.2.18). Catalysed by anthranilate phosphoribosyltransferase: trpD (L0B70_00635).
3. N-(5-Phospho-D-ribosyl)anthranilate <=> 1-(2-Carboxyphenylamino)-1-deoxy-D-ribulose 5-phosphate. Reaction R03509.
4. 1-(2-Carboxyphenylamino)-1-deoxy-D-ribulose 5-phosphate <=> Indoleglycerol phosphate. 1-(2-Carboxyphenylamino)-1-deoxy-D-ribulose 5-phosphate <=> Indoleglycerol phosphate + CO2 + H2O (R03508, EC 4.1.1.48). Catalysed by indole-3-glycerol phosphate synthase: trpC (L0B70_00630).
5. Indoleglycerol phosphate <=> L-Tryptophan. L-Serine + Indoleglycerol phosphate <=> L-Tryptophan + D-Glyceraldehyde 3-phosphate + H2O (R02722, EC 4.2.1.20). Catalysed by tryptophan synthase alpha chain: trpA (L0B70_00615); tryptophan synthase beta chain: trpB (L0B70_00620).

Further reactions
  2-Dehydro-3-deoxy-D-arabino-heptonate 7-phosphate => 3-Dehydroquinate. 2-Dehydro-3-deoxy-D-arabino-heptonate 7-phosphate <=> 3-Dehydroquinate + Orthophosphate (R03083, EC 4.2.3.4). Catalysed by 3-dehydroquinate synthase: aroB (L0B70_10210).
  5-O-(1-Carboxyvinyl)-3-phosphoshikimate => Chorismate. 5-O-(1-Carboxyvinyl)-3-phosphoshikimate <=> Chorismate + Orthophosphate (R01714, EC 4.2.3.5). Catalysed by chorismate synthase: aroC (L0B70_07595).
  Phenylpyruvate <=> L-Phenylalanine. L-Phenylalanine + 2-Oxoglutarate <=> Phenylpyruvate + L-Glutamate (R00694, EC 2.6.1.1, 2.6.1.9). Catalysed by aspartate aminotransferase: L0B70_03150; histidinol-phosphate aminotransferase: hisC (L0B70_10385).
  3-(4-Hydroxyphenyl)pyruvate <=> L-Tyrosine. L-Tyrosine + 2-Oxoglutarate <=> 3-(4-Hydroxyphenyl)pyruvate + L-Glutamate (R00734, EC 2.6.1.1, 2.6.1.9). Catalysed by aspartate aminotransferase: L0B70_03150; histidinol-phosphate aminotransferase: hisC.
  Indoleglycerol phosphate <=> Indole. Indoleglycerol phosphate <=> Indole + D-Glyceraldehyde 3-phosphate (R02340, EC 4.2.1.20). Catalysed by tryptophan synthase alpha chain: trpA; tryptophan synthase beta chain: trpB.
  Indole => L-Tryptophan. L-Serine + Indole <=> L-Tryptophan + H2O (R00674, EC 4.2.1.20). Catalysed by tryptophan synthase alpha chain: trpA; tryptophan synthase beta chain: trpB.

This pathway is Phenylalanine, tyrosine and tryptophan biosynthesis - Kaistella sp. 97-N-M2.
KEGG pathway kaq00400
Class: Metabolism > Amino acid metabolism

Modules complete in this genome
  Tryptophan biosynthesis, chorismate => tryptophan (M00023)
